Organism: Pradoshia D12, genome GCF_008935075.1 (Bacilli); 8 of 10 orthologous groups of one pathway present.

- AcoB, Pyruvate/2-oxoglutarate/acetoin dehydrogenase complex, dehydrogenase (E1) component, beta subunit (COG0022; EC 1.2.4.1): F7984_RS06075 (WP_066100851.1, 325 aa), F7984_RS13160 (WP_066104899.1, 327 aa)
  N(6)-[(R)-lipoyl]-L-lysyl-[protein] + pyruvate + H(+) = N(6)-[(R)-S(8)-acetyldihydrolipoyl]-L-lysyl-[protein] + CO2
- AceF, Pyruvate/2-oxoglutarate dehydrogenase complex, dihydrolipoamide acyltransferase (E2) component (COG0508; EC 2.3.1.12): F7984_RS06080 (WP_066100849.1, 441 aa), F7984_RS10665 (WP_066107005.1, 417 aa), F7984_RS13155 (WP_066104895.1, 427 aa)
  N(6)-[(R)-dihydrolipoyl]-L-lysyl-[protein] + acetyl-CoA = N(6)-[(R)-S(8)-acetyldihydrolipoyl]-L-lysyl-[protein] + CoA
- PorA, Pyruvate:ferredoxin oxidoreductase or related 2-oxoacid:ferredoxin oxidoreductase, alpha subunit (COG0674; EC 1.2.7.1): F7984_RS05885 (WP_066100958.1, 766 aa), F7984_RS07230 (WP_066100246.1, 578 aa)
  2 oxidized [2Fe-2S]-[ferredoxin] + pyruvate + CoA = 2 reduced [2Fe-2S]-[ferredoxin] + acetyl-CoA + CO2 + H(+)
- PorB, Pyruvate:ferredoxin oxidoreductase or related 2-oxoacid:ferredoxin oxidoreductase, beta subunit (COG1013; EC 1.2.7.1): F7984_RS05885 (WP_066100958.1, 766 aa), F7984_RS07235 (WP_066100243.1, 288 aa)
  2 oxidized [2Fe-2S]-[ferredoxin] + pyruvate + CoA = 2 reduced [2Fe-2S]-[ferredoxin] + acetyl-CoA + CO2 + H(+)
- PorG, Pyruvate:ferredoxin oxidoreductase or related 2-oxoacid:ferredoxin oxidoreductase, gamma subunit (COG1014; EC 1.2.7.1): F7984_RS05880 (WP_066100961.1, 337 aa), F7984_RS07230 (WP_066100246.1, 578 aa)
  2 oxidized [2Fe-2S]-[ferredoxin] + pyruvate + CoA = 2 reduced [2Fe-2S]-[ferredoxin] + acetyl-CoA + CO2 + H(+)
- AcoA, TPP-dependent pyruvate or acetoin dehydrogenase subunit alpha (COG1071; EC 1.2.4.1): F7984_RS06070 (WP_140461229.1, 371 aa), F7984_RS13165 (WP_139892477.1, 334 aa)
  N(6)-[(R)-lipoyl]-L-lysyl-[protein] + pyruvate + H(+) = N(6)-[(R)-S(8)-acetyldihydrolipoyl]-L-lysyl-[protein] + CO2
- PorD, Pyruvate:ferredoxin oxidoreductase or related 2-oxoacid:ferredoxin oxidoreductase, delta subunit (COG1144; EC 1.2.7.1): F7984_RS05880 (WP_066100961.1, 337 aa)
  2 oxidized [2Fe-2S]-[ferredoxin] + pyruvate + CoA = 2 reduced [2Fe-2S]-[ferredoxin] + acetyl-CoA + CO2 + H(+)
- PflD, Pyruvate-formate lyase (COG1882; EC 2.3.1.54): F7984_RS02320 (WP_139892733.1, 752 aa)
  formate + acetyl-CoA = pyruvate + CoA
Not found in this genome: AceE (COG2609), PDC1 (COG3961)

Pathway or system: Pyruvate oxidation.
